Oxidative phosphorylation in Croceibacterium salegens

Class: Energy metabolism. Proteins placed by automatic annotation (unreviewed entries).

Member: cytochrome-c oxidase (EC 7.1.1.9). Genes: ctaD (GRI89_12130, A0A6I4SZM9), ccoN (GRI89_15915, A0A6I4T079)
  4 Fe(II)-[cytochrome c] + O2 + 8 H(+)(in) = 4 Fe(III)-[cytochrome c] + 2 H2O + 4 H(+)(out) [RHEA:11436]
Other members. Genes: ccoP (GRI89_15900, A0A6I4T154)
